Lipid metabolism > lipid degradation > triacylglycerol lipase activities > diacyl-/triacylglycerol lipase activities > lipase (Patatin/SDP)
Ananas comosus, MapMan bin assignment (PLAZA 5.0)

Identifier: 5.7.1.2.1
Parent bin: Lipid metabolism > lipid degradation > triacylglycerol lipase activities > diacyl-/triacylglycerol lipase activities

Genes assigned to this bin (2):
- Aco007255
- LOC109718643 (triacylglycerol lipase SDP1-like)
